# Wdr6
Organism: Rattus norvegicus (translated from human by orthology)
Evidence: text mining, prediction, high-throughput screens or automatic expansion of pathway diagrams; not curated as such by hand
Identifier: A0A8I6AWT4

Text-mined or predicted regulation:
1. Transcription factors without a cited paper, each regulates transcription of Wdr6: A0A8I5ZMQ8, E2f4, Egr1, Ets1, Fos, Foxp1, Tfap2c [PAZAR, DoRothEA confidence D]; A6KIC0, Tgif2 [ReMap, DoRothEA confidence D]